Organism: Cellulomonas aerilata. Proteins placed by automatic annotation (unreviewed entries).

Sub-pathway: D-ribose 5-phosphate from beta-D-ribopyranose
Step 2 of 2: ribokinase (EC 2.7.1.15). Genes: rbsK (CAE01nite_23090, A0A512DDM9)
  D-ribose + ATP = D-ribose 5-phosphate + ADP + H(+) [RHEA:13697]

Pathway: D-ribose degradation (carbohydrate metabolism) in Cellulomonas aerilata.
